S-adenosyl-L-methionine biosynthesis in Secundilactobacillus paracollinoides

Class: Amino-acid biosynthesis. Proteins placed by automatic annotation (unreviewed entries).

Sub-pathway: S-adenosyl-L-methionine from L-methionine
Step 1 of 1: methionine adenosyltransferase (EC 2.5.1.6). Genes: metK (AYR63_14400, A0A1B2J1R8)
  L-methionine + ATP + H2O = S-adenosyl-L-methionine + phosphate + diphosphate [RHEA:21080]
